Bacterial invasion of epithelial cells - Linepithema humile (Argentine ant)
KEGG pathway lhu05100
Organism: Linepithema humile (Argentine ant) (Eukaryotes > Animals > Insects > Hymenoptera)
The steps and any description are KEGG's general ones. This genome's genes are matched to them by orthology.
Class: Human Diseases > Infectious disease: bacterial

Many pathogenic bacteria can invade phagocytic and non-phagocytic cells and colonize them intracellularly, then become disseminated to other cells. Invasive bacteria induce their own uptake by non-phagocytic host cells (e.g. epithelial cells) using two mechanisms referred to as zipper model and trigger model. Listeria, Staphylococcus, Streptococcus, and Yersinia are examples of bacteria that enter using the zipper model. These bacteria express proteins on their surfaces that interact with cellular receptors, initiating signalling cascades that result in close apposition of the cellular membrane around the entering bacteria. Shigella and Salmonella are the examples of bacteria entering cells using the trigger model. These bacteria use type III secretion systems to inject protein effectors that interact with the actin cytoskeleton.

## Interactions and regulation (reference wiring, genes placed by orthology)
  arm is linked to alpha-Cat (relation type not given).
  Src64B activates Fak.
  if/mys/105674122 [ITGB1] activates Ilk.
  Ilk phosphorylates Pax.
  Pax activates Arp1 group (Arp1, 105672770 [ACTB_G1], 105677667 [ACTB_G1], 105677668 [ACTB_G1], 105677670 [ACTB_G1]).
  Pi3K21B/Pi3K92E activates 105670274 [CDC42]/105674663 [CDC42].
  105670274 [CDC42]/105674663 [CDC42] activates 105667380 [WASL].
  105667380 [WASL] activates Arp2 group (Arp2, Arp3, Arpc5, Arpc4, Arpc3A, Arpc1, Arpc2).
  Arp2 group activates Arp1 group.
  Crk activates mbc.
  mbc activates Rac1/Mtl/RhoL.
  Ced-12 activates mbc.
  Rho1 activates Arp1 group.
  Vinc activates Arp1 group.

## Genes
  arm (105675535): armadillo segment polarity protein isoform X1 [K02105]
  alpha-Cat (105672498): catenin alpha isoform X1 [K05691]
  Pi3K21B (105667777): uncharacterized protein Pi3K21B [K02649]
  Pi3K92E (105678402): phosphatidylinositol 4,5-bisphosphate 3-kinase catalytic subunit delta isoform [K00922; EC 2.7.1.153]
  Crk (105671279): adapter molecule Crk [K04438]
  mbc (105676513): dedicator of cytokinesis protein 1 isoform X2 [K13708]
  105670274: cdc42 homolog [K04393]
  105674663: cdc42 homolog [K04393]
  Rac1 (105671909): ras-related protein Rac1 [K04392]
  Mtl (105677550): ras-related C3 botulinum toxin substrate 1 isoform X1 [K04392]
  RhoL (105679886): ras-like GTP-binding protein RhoL isoform X1 [K04392]
  105667380: actin nucleation-promoting factor WASL-like [K23612]
  Arp2 (105679410): actin-related protein 2 isoform X1 [K17260]
  Arp3 (105675465): actin-related protein 3 [K18584]
  Arpc1 (105675539): actin-related protein 2/3 complex subunit 1A-A [K05757]
  Arpc2 (105676779): probable actin-related protein 2/3 complex subunit 2 [K05758]
  Arpc3A (105669203): actin-related protein 2/3 complex subunit 3 [K05756]
  Arpc4 (105667384): actin-related protein 2/3 complex subunit 4 [K05755]
  Arpc5 (105678571): actin-related protein 2/3 complex subunit 5 [K05754]
  Arp1 (105667510): actin-5C [K05692]
  105672770: actin, clone 403 [K05692]
  105677667: actin, muscle [K05692]
  105677668: actin-5, muscle-specific [K05692]
  105677670: actin-5, muscle-specific [K05692]
  Septin1 (105671578): septin-1 [K16942]
  Septin2 (105668300): septin-2 [K16939]
  Cbl (105673746): E3 ubiquitin-protein ligase CBL-B isoform X1 [K04707; EC 2.3.2.27]
  Shc (105677602): SHC-transforming protein 1 [K06279]
  shi (105668143): dynamin isoform X1 [K01528; EC 3.6.5.5]
  Chc (105673675): clathrin heavy chain [K04646]
  105676733: caveolin-3-like isoform X1 [K12959]
  Src64B (105679049): tyrosine-protein kinase Src64B isoform X1 [K05704; EC 2.7.10.2]
  Fak (105669182): uncharacterized protein Fak isoform X1 [K05725; EC 2.7.10.2]
  Pax (105677158): leupaxin isoform X1 [K05760]
  if (105670985): integrin alpha-PS2 isoform X1 [K06484]
  mys (105672375): integrin beta-PS isoform X1 [K05719]
  105674122: integrin beta-PS-like [K05719]
  Ilk (105680032): integrin-linked protein kinase homolog pat-4 [K06272; EC 2.7.11.1]
  PolZ2 (105670411): mitotic spindle assembly checkpoint protein MAD2B [K13728]
  Ced-12 (105677700): engulfment and cell motility protein 1 [K12366]
  Rho1 (105676157): ras-like GTP-binding protein Rho1 isoform X2 [K04513]
  Vinc (105679742): vinculin isoform X2 [K05700]
